IMP biosynthesis via de novo pathway in Oribacterium asaccharolyticum ACB7

Class: Purine metabolism. Proteins placed by automatic annotation (unreviewed entries).

Sub-pathway: IMP from 5-formamido-1-(5-phospho-D-ribosyl)imidazole-4-carboxamide
Step 1 of 1: IMP cyclohydrolase (EC 3.5.4.10); phosphoribosylaminoimidazolecarboxamide formyltransferase (EC 2.1.2.3). Genes: purH (HMPREF9624_01299, G9WWL5)
  IMP + H2O = 5-formamido-1-(5-phospho-D-ribosyl)imidazole-4-carboxamide [RHEA:18445]
  (6R)-10-formyltetrahydrofolate + 5-amino-1-(5-phospho-beta-D-ribosyl)imidazole-4-carboxamide = 5-formamido-1-(5-phospho-D-ribosyl)imidazole-4-carboxamide + (6S)-5,6,7,8-tetrahydrofolate [RHEA:22192]

Sub-pathway: N(1)-(5-phospho-D-ribosyl)glycinamide from 5-phospho-alpha-D-ribose 1-diphosphate
Step 1 of 2: amidophosphoribosyltransferase (EC 2.4.2.14). Genes: HMPREF9624_01303 (G9WWL9)
  5-phospho-beta-D-ribosylamine + L-glutamate + diphosphate = 5-phospho-alpha-D-ribose 1-diphosphate + L-glutamine + H2O [RHEA:14905]
Step 2 of 2: phosphoribosylamine--glycine ligase (EC 6.3.4.13). Genes: purD (HMPREF9624_01298, G9WWL4)
  5-phospho-beta-D-ribosylamine + glycine + ATP = N(1)-(5-phospho-beta-D-ribosyl)glycinamide + ADP + phosphate + H(+) [RHEA:17453]

Sub-pathway: N(2)-formyl-N(1)-(5-phospho-D-ribosyl)glycinamide from N(1)-(5-phospho-D-ribosyl)glycinamide (10-formyl THF route)
Step 1 of 1: phosphoribosylglycinamide formyltransferase 1 (EC 2.1.2.2). Genes: purN (HMPREF9624_01300, G9WWL6)
  N(1)-(5-phospho-beta-D-ribosyl)glycinamide + (6R)-10-formyltetrahydrofolate = N(2)-formyl-N(1)-(5-phospho-beta-D-ribosyl)glycinamide + (6S)-5,6,7,8-tetrahydrofolate + H(+) [RHEA:15053]

Sub-pathway: 5-amino-1-(5-phospho-D-ribosyl)imidazole from N(2)-formyl-N(1)-(5-phospho-D-ribosyl)glycinamide
Step 2 of 2: phosphoribosylformylglycinamidine cyclo-ligase (EC 6.3.3.1). Genes: purM (HMPREF9624_01302, G9WWL8)
  2-formamido-N(1)-(5-O-phospho-beta-D-ribosyl)acetamidine + ATP = 5-amino-1-(5-phospho-beta-D-ribosyl)imidazole + ADP + phosphate + H(+) [RHEA:23032]

Sub-pathway: 5-amino-1-(5-phospho-D-ribosyl)imidazole-4-carboxylate from 5-amino-1-(5-phospho-D-ribosyl)imidazole (N5-CAIR route)
Step 2 of 2: 5-(carboxyamino)imidazole ribonucleotide mutase (EC 5.4.99.18). Genes: purE (HMPREF9624_01304, G9WWM0)
  5-carboxyamino-1-(5-phospho-D-ribosyl)imidazole + H(+) = 5-amino-1-(5-phospho-D-ribosyl)imidazole-4-carboxylate [RHEA:13193]

Sub-pathway: 5-amino-1-(5-phospho-D-ribosyl)imidazole-4-carboxamide from 5-amino-1-(5-phospho-D-ribosyl)imidazole-4-carboxylate
Step 1 of 2: phosphoribosylaminoimidazolesuccinocarboxamide synthase (EC 6.3.2.6). Genes: purC (HMPREF9624_01305, G9WWM1)
  5-amino-1-(5-phospho-D-ribosyl)imidazole-4-carboxylate + L-aspartate + ATP = (2S)-2-[5-amino-1-(5-phospho-beta-D-ribosyl)imidazole-4-carboxamido]succinate + ADP + phosphate + 2 H(+) [RHEA:22628]
Step 2 of 2: adenylosuccinate lyase (EC 4.3.2.2). Genes: HMPREF9624_00591 (G9WU81)
  (2S)-2-[5-amino-1-(5-phospho-beta-D-ribosyl)imidazole-4-carboxamido]succinate = 5-amino-1-(5-phospho-beta-D-ribosyl)imidazole-4-carboxamide + fumarate [RHEA:23920]
  N(6)-(1,2-dicarboxyethyl)-AMP = fumarate + AMP [RHEA:16853]
